GMP biosynthesis in Tautonia sociabilis

Class: Purine metabolism. Proteins placed by automatic annotation (unreviewed entries).

Sub-pathway: GMP from XMP (L-Gln route)
Step 1 of 1: GMP synthase (glutamine-hydrolyzing) (EC 6.3.5.2). Genes: guaA (TsocGM_22155, A0A432ME38)
  XMP + L-glutamine + ATP + H2O = GMP + L-glutamate + AMP + diphosphate + 2 H(+) [RHEA:11680]
